MapMan bin: Cell division > cell cycle organisation > sister chromatid separation > cohesin regulator complex > component SMC3/TTN7
Species: Solanum lycopersicum
Database: MapMan bin assignment (MapMan store resource 539)
Identifier: 13.2.5.1.2
Parent bin: Cell division > cell cycle organisation > sister chromatid separation > cohesin regulator complex

Genes assigned to this bin (1):
- Solyc06g073780
